Protoporphyrin-IX biosynthesis in Paenibacillus sabinae T27

Class: Porphyrin-containing compound metabolism. Proteins placed by automatic annotation (unreviewed entries).

Sub-pathway: 5-aminolevulinate from L-glutamyl-tRNA(Glu)
Step 1 of 2: glutamyl-tRNA reductase (EC 1.2.1.70). Genes: hemA (PSAB_18455, X4ZPY5)
  (S)-4-amino-5-oxopentanoate + tRNA(Glu) + NADP(+) = L-glutamyl-tRNA(Glu) + NADPH + H(+) [RHEA:12344]
Step 2 of 2: glutamate-1-semialdehyde 2,1-aminomutase (EC 5.4.3.8). Genes: hemL (PSAB_18415, X4ZMW3), hemL (PSAB_02890, X4ZUN1)
  (S)-4-amino-5-oxopentanoate = 5-aminolevulinate [RHEA:14265]

Sub-pathway: coproporphyrinogen-III from 5-aminolevulinate
Step 1 of 4: porphobilinogen synthase (EC 4.2.1.24). Genes: PSAB_18420 (X5A2I1)
  2 5-aminolevulinate = porphobilinogen + 2 H2O + H(+) [RHEA:24064]
Step 4 of 4: uroporphyrinogen decarboxylase (EC 4.1.1.37). Genes: hemE (PSAB_09610, X4ZYW5)
  uroporphyrinogen III + 4 H(+) = coproporphyrinogen III + 4 CO2 [RHEA:19865]
